Organism: Physcomitrium patens
Source: MapMan bin assignment (MapMan store resource 542)

Genes assigned to this bin (1):
- pp3c15_11080v3.1

MapMan bin: RNA processing > RNA modification > tRNA maturation > tRNA thiolation CTU1-URM1 pathway > sulfur carrier protein (URM1)
Identifier: 16.2.4.13.2
Parent bin: RNA processing > RNA modification > tRNA maturation > tRNA thiolation CTU1-URM1 pathway
